A KEGG organism pathway
Organism: Flavobacterium sangjuense (Prokaryotes > Bacteria > Bacteroidota > Flavobacterium)
Genes are placed on KEGG's reference pathway by orthology. The organism may not use every step.

Reaction sequence 1 (genes listed for only part of it)
Step 1: Acetyl-CoA <=> Acetoacetyl-CoA. 2 Acetyl-CoA <=> CoA + Acetoacetyl-CoA (R00238, EC 2.3.1.9). Catalysed by acetyl-CoA C-acetyltransferase: phaA (GS03_01973).
Step 2: Acetoacetyl-CoA + Acetyl-CoA => (S)-3-Hydroxy-3-methylglutaryl-CoA. (S)-3-Hydroxy-3-methylglutaryl-CoA + CoA <=> Acetyl-CoA + H2O + Acetoacetyl-CoA (R01978, EC 2.3.3.10). Catalysed by hydroxymethylglutaryl-CoA synthase: mvaS (GS03_01596).
Step 3: (S)-3-Hydroxy-3-methylglutaryl-CoA => Acetoacetate + Acetyl-CoA. (S)-3-Hydroxy-3-methylglutaryl-CoA <=> Acetyl-CoA + Acetoacetate (R01360, EC 4.1.3.4). Catalysed by hydroxymethylglutaryl-CoA lyase: yngG (GS03_01894).
Step 4: Acetoacetate <=> (R)-3-Hydroxybutanoate. Reaction R01361. No gene is listed for this step.
Step 5: From the product of step 3: Acetoacetate => Acetone. Reaction R01366. No gene is listed for this step.

Further reactions
* Acetoacetate <=> Acetoacetyl-CoA. Succinyl-CoA + Acetoacetate <=> Succinate + Acetoacetyl-CoA (R00410, EC 2.8.3.5). Catalysed by 3-oxoacid CoA-transferase subunit A: scoA (GS03_00685); 3-oxoacid CoA-transferase subunit B: scoB (GS03_00684).
* Succinate <=> Fumarate. Quinone + Succinate <=> Hydroquinone + Fumarate (R02164, EC 1.3.5.1). Catalysed by succinate dehydrogenase flavoprotein subunit: frdA (GS03_00466); succinate dehydrogenase iron-sulfur subunit: frdB (GS03_00465); succinate dehydrogenase cytochrome b subunit: GS03_00467.
* Pyruvate => (S)-2-Acetolactate. (S)-2-Acetolactate + CO2 <=> 2 Pyruvate (R00226, EC 2.2.1.6). Catalysed by acetolactate synthase I/II/III large subunit: ilvB (GS03_02669); acetolactate synthase I/III small subunit: ilvH (GS03_02668).
* Crotonoyl-CoA => Butanoyl-CoA. Butanoyl-CoA + NAD+ <=> Crotonoyl-CoA + NADH + H+ (R01171, EC 1.3.1.44). Catalysed by enoyl-[acyl-carrier protein] reductase / trans-2-enoyl-CoA reductase (NAD+): fabV (GS03_01917).
* Crotonoyl-CoA <=> (S)-3-Hydroxybutanoyl-CoA. (S)-3-Hydroxybutanoyl-CoA <=> Crotonoyl-CoA + H2O (R03026, EC 4.2.1.150). Catalysed by short-chain-enoyl-CoA hydratase: GS03_00665.
* (S)-3-Hydroxybutanoyl-CoA <=> Acetoacetyl-CoA. (S)-3-Hydroxybutanoyl-CoA + NAD+ <=> Acetoacetyl-CoA + NADH + H+ (R01975, EC 1.1.1.35). Catalysed by 3-hydroxyacyl-CoA dehydrogenase: fadN (GS03_02050).
* (S)-3-Hydroxybutanoyl-CoA <=> Acetoacetyl-CoA. (S)-3-Hydroxybutanoyl-CoA + NADP+ <=> Acetoacetyl-CoA + NADPH + H+ (R01976, EC 1.1.1.157). Catalysed by 3-hydroxybutyryl-CoA dehydrogenase: fadJ (GS03_00118), mmgB (GS03_01928).
* Maleic acid <=> Fumarate (R01087, EC 5.2.1.1). Catalysed by maleate isomerase: maiA (GS03_02251).

This pathway is Butanoate metabolism - Flavobacterium sangjuense.
KEGG pathway fsn00650
Class: Metabolism > Carbohydrate metabolism
